Clusters of the STRING functional association network
Organism: Chlamydia trachomatis D/UW-3/CX

Quorum sensing: oppA_1, oppA_2, oppA_3, oppB_1, oppC_1, oppD, oppF, oppC_2, oppB_2, oppA_4, dppF, dppD
Quorum sensing: oppC_2, oppB_2, oppA_4, dppF, dppD
beta-Lactam resistance: oppA_3, oppB_1, oppC_1, oppD, oppF
Response to zinc ion, and Cell adhesion: ytgA, ytgB_1, ytgC, ytgD, yebL, CT_416, CT_417
Mixed, incl. Porphyrin and chlorophyll metabolism, and Bacterial periplasmic substrate-binding proteins: ydhO, glnP, glnQ, tauB, hemL, hemC, artJ, CT_433, hemZ, fliY, yhhF, CT_488, CT_490, hemB, hemA, hemG, hemN_2, hemE, mfd, alaS, CT_854
Mixed, incl. Bacterial periplasmic substrate-binding proteins, and MetI-like superfamily: ydhO, glnP, glnQ, tauB, artJ, hemZ, fliY, yhhF, CT_488, CT_490, CT_854
MetI-like superfamily, and Bacterial periplasmic substrate-binding proteins: glnP, glnQ, tauB, artJ, CT_854
Mixed, incl. Heme biosynthesis, and Bacterial periplasmic substrate-binding proteins: hemZ, fliY, yhhF, CT_488, CT_490
Porphyrin and chlorophyll metabolism: hemL, hemC, CT_433, hemB, hemA, hemG, hemN_2, hemE, mfd, alaS
Porphyrin and chlorophyll metabolism, and DHHA1 domain: hemG, hemN_2, hemE, mfd, alaS
Protoporphyrinogen IX metabolic process: hemL, hemC, CT_433, hemB, hemA
Mixed, incl. Starch and sucrose metabolism, and Anion transmembrane transporter activity: glgX, malQ, glgP, mrsA_1, CT_296, glgC, uhpC, CT_733, CT_734, dagA_2, glgA, xerD, CT_865, glgB
Starch and sucrose metabolism: glgX, malQ, glgP, glgC, glgA, glgB
Mixed, incl. Coiled coil, and Phosphotransferase system (PTS): hctB, CT_049, CT_050, CT_051, hemN_1, CT_053, CT_058, CT_084, CT_142, CT_143, CT_144, CT_172, CT_173, CT_174, amiA, CT_289, ptsN_1, ptsN_2, xseA, CT_330, ptsI, ptsH, CT_338, CT_382.1, CT_384, ycfF, CT_386, CT_429, CT_590, CT_619, CT_620, CT_631, CT_656, CT_657, CT_659, CT_691, CT_692, CT_694, CT_695, CT_696, CT_702, CT_711, CT_712, CT_768, CT_837, CT_845, CT_846, CT_847, CT_848, CT_849.1, CT_849
Mixed, incl. Phosphotransferase system (PTS), and Coiled coil: hctB, CT_049, CT_050, CT_051, hemN_1, CT_053, CT_058, CT_084, CT_142, CT_143, CT_144, CT_172, CT_173, CT_174, CT_289, ptsN_1, ptsN_2, xseA, CT_330, ptsI, ptsH, CT_338, CT_382.1, CT_384, ycfF, CT_386, CT_429, CT_590, CT_631, CT_656, CT_657, CT_659, CT_702, CT_768, CT_837, CT_845
Mixed, incl. Phosphotransferase system (PTS), and DNA catabolic process: CT_289, ptsN_1, ptsN_2, xseA, CT_330, ptsI, ptsH, CT_338, CT_384, ycfF, CT_386, CT_590, CT_631, CT_656, CT_657, CT_659, CT_768, CT_837, CT_845
Mostly uncharacterized, incl. DNA catabolic process, and RNA-binding protein KhpA: xseA, CT_330, CT_384, ycfF, CT_386, CT_590, CT_631, CT_656, CT_657, CT_659, CT_768, CT_837, CT_845
Mixed, incl. DNA catabolic process, and RNA-binding protein KhpA: xseA, CT_330, CT_631, CT_656, CT_657, CT_659, CT_845
Phosphotransferase system (PTS), and Transmembrane helix: CT_289, ptsN_1, ptsN_2, ptsI, ptsH, CT_338
Mostly uncharacterized, incl. Heme, and Chromosome condensation: hctB, CT_049, CT_050, CT_051, hemN_1, CT_053, CT_058, CT_084, CT_142, CT_143, CT_144, CT_172, CT_173, CT_174, CT_382.1, CT_429, CT_702
Mixed, incl. Heme, and Coiled coil: CT_050, CT_051, hemN_1, CT_053, CT_429
Mixed, incl. Chromosome condensation, and Transmembrane helix: hctB, CT_058, CT_142, CT_143, CT_144, CT_172
Mixed, incl. Type III secretion system effector, and Protein of unknown function DUF720: amiA, CT_619, CT_620, CT_691, CT_692, CT_694, CT_695, CT_696, CT_711, CT_712, CT_846, CT_847, CT_848, CT_849.1, CT_849
Protein of unknown function DUF720, and Peptidoglycan muralytic activity: amiA, CT_846, CT_847, CT_848, CT_849.1, CT_849
Mixed, incl. Phosphate ion transport: CT_691, CT_692, CT_694, CT_695, CT_696
Mixed, incl. Endonuclease, and Transporter-associated domain: yraL, CT_120, CT_154, CT_155, CT_156, CT_157, CT_158, CT_159, CT_160, CT_161, CT_162, CT_163, CT_164, CT_172.1, CT_255, CT_256, CT_257, CT_326.1, CT_326.2, CT_326, CT_421.1, CT_421.2, CT_421, ybeY, CT_423, CT_480.1, nfo, zntA, CT_793, CT_794.1
Mixed, incl. Endonuclease activity, active with either ribo- or deoxyribonucleic acids and producing 5-phosphomonoesters, and Methyltransferase: yraL, CT_120, CT_154, CT_155, CT_156, CT_158, CT_159, CT_160, CT_161, CT_162, CT_163, CT_164, CT_172.1, CT_326.1, CT_326.2, CT_326, CT_480.1, nfo, CT_793, CT_794.1
Mixed, incl. Phospholipase D-like domain, and Signal: CT_120, CT_158, CT_159, CT_160, CT_161, CT_162, CT_163, CT_164, CT_172.1, CT_480.1, CT_793, CT_794.1
Mixed, incl. Phospholipase D-like domain, and Coiled coil: CT_158, CT_159, CT_160, CT_161, CT_163, CT_164
Mixed, incl. Signal: CT_120, CT_162, CT_172.1, CT_480.1, CT_793, CT_794.1
Endonuclease activity, active with either ribo- or deoxyribonucleic acids and producing 5-phosphomonoesters, and Methyltransferase: yraL, CT_154, CT_155, CT_156, CT_326, nfo
Transcription, DNA-templated: nusA, rs1, rpoC, rpoB, nusG
Mixed, incl. CBS domain, and Haloacid dehalogenase-like hydrolase: CT_157, CT_421.1, CT_421.2, CT_421, ybeY, CT_423, zntA
Transmembrane helix, and Ribonuclease HII: CT_005, CT_006, CT_007, rnhB_1, incD, incE, incF, incG, incA, CT_134, CT_135, ywlC, CT_138, CT_179, CT_195, ybhI, CT_211, CT_212, CT_214, xasA, CT_221.1, yqfU, CT_222, CT_223, CT_224, CT_225, CT_226, CT_227, CT_228, CT_229, CT_230, CT_231, incB, incC, CT_249, CT_288, CT_324, CT_325, CT_383, CT_440, CT_449, CT_483, CT_484, brnQ, CT_556, CT_565, CT_616, CT_642, CT_728, CT_779, CT_780, CT_788, CT_789, CT_805, CT_813, CT_850, ychM, CT_857
Transmembrane helix: CT_005, CT_006, incD, incE, incF, incG, incA, CT_134, CT_135, ywlC, CT_138, CT_179, CT_195, ybhI, CT_211, CT_212, CT_214, xasA, CT_221.1, yqfU, CT_222, CT_223, CT_224, CT_225, CT_226, CT_227, CT_228, CT_229, CT_230, CT_231, incB, incC, CT_249, CT_288, CT_324, CT_325, CT_383, CT_440, CT_449, CT_483, CT_484, brnQ, CT_556, CT_565, CT_616, CT_642, CT_728, CT_788, CT_789, CT_805, CT_813, CT_850
Transmembrane helix: CT_005, CT_006, incD, incE, incF, incG, incA, CT_179, CT_195, CT_221.1, yqfU, CT_222, CT_223, CT_224, CT_225, CT_226, CT_227, CT_228, CT_229, incB, incC, CT_249, CT_288, CT_324, CT_325, CT_383, CT_440, CT_449, CT_483, CT_484, CT_556, CT_565, CT_616, CT_642, CT_728, CT_788, CT_789, CT_813, CT_850
Host membrane, and Coiled coil: CT_005, incD, incE, incF, incG, CT_222, CT_223, CT_224, CT_225, CT_226, CT_227, CT_228, CT_229, incB, incC, CT_288, CT_813, CT_850
Host membrane, and Coiled coil: incD, incE, incF, incG, CT_222, CT_223, CT_228, CT_229, incB, incC, CT_813, CT_850
Coiled coil: CT_222, CT_223, incB, incC, CT_850
Transmembrane helix: CT_006, CT_179, CT_195, CT_324, CT_325, CT_383, CT_440, CT_449, CT_483, CT_484, CT_565, CT_616, CT_642, CT_728, CT_788, CT_789
